# Folate biosynthesis - Cutibacterium avidum
KEGG pathway pra00790
Organism: Cutibacterium avidum (Prokaryotes > Bacteria > Actinomycetota > Cutibacterium)
The steps and any description are KEGG's general ones. This genome's genes are matched to them by orthology.
Class: Metabolism > Metabolism of cofactors and vitamins

[Tetrahydrofolate biosynthesis, GTP => THF (module M00126, partly present)]
Step 1: GTP => Formamidopyrimidine nucleoside triphosphate. GTP + H2O <=> Formamidopyrimidine nucleoside triphosphate (R00428, EC 3.5.4.16). Catalysed by GTP cyclohydrolase IA: PALO_09205.
Step 2: Formamidopyrimidine nucleoside triphosphate => 2,5-Diaminopyrimidine nucleoside triphosphate. Formamidopyrimidine nucleoside triphosphate + H2O <=> 2,5-Diaminopyrimidine nucleoside triphosphate + Formate (R05046, EC 3.5.4.16). Catalysed by GTP cyclohydrolase IA: PALO_09205.
Step 3: 2,5-Diaminopyrimidine nucleoside triphosphate <=> 2,5-Diamino-6-(5'-triphosphoryl-3',4'-trihydroxy-2'-oxopentyl)-amino-4-oxopyrimidine (R05048, EC 3.5.4.16). Catalysed by GTP cyclohydrolase IA: PALO_09205.
Step 4: 2,5-Diamino-6-(5'-triphosphoryl-3',4'-trihydroxy-2'-oxopentyl)-amino-4-oxopyrimidine => 7,8-Dihydroneopterin 3'-triphosphate. 7,8-Dihydroneopterin 3'-triphosphate + H2O <=> 2,5-Diamino-6-(5'-triphosphoryl-3',4'-trihydroxy-2'-oxopentyl)-amino-4-oxopyrimidine (R04639, EC 3.5.4.16). Catalysed by GTP cyclohydrolase IA: PALO_09205.
Step 5: 7,8-Dihydroneopterin 3'-triphosphate => Dihydroneopterin phosphate. Reaction R04638. No gene is listed for this step.
Step 6: Dihydroneopterin phosphate => 7,8-Dihydroneopterin. Reaction R04621. No gene is listed for this step.
Step 7: 7,8-Dihydroneopterin => 6-(Hydroxymethyl)-7,8-dihydropterin. 7,8-Dihydroneopterin <=> Glycolaldehyde + 6-(Hydroxymethyl)-7,8-dihydropterin (R03504, EC 4.1.2.25). Catalysed by 7,8-dihydroneopterin aldolase/epimerase/oxygenase: PALO_09165.
Step 8: 6-(Hydroxymethyl)-7,8-dihydropterin => 6-Hydroxymethyl-7,8-dihydropterin diphosphate. ATP + 6-(Hydroxymethyl)-7,8-dihydropterin <=> AMP + 6-Hydroxymethyl-7,8-dihydropterin diphosphate (R03503, EC 2.7.6.3). Catalysed by 2-amino-4-hydroxy-6-hydroxymethyldihydropteridine diphosphokinase: PALO_09160.
Step 9: From the product of step 7: 6-(Hydroxymethyl)-7,8-dihydropterin => Dihydropteroate. 6-(Hydroxymethyl)-7,8-dihydropterin + 4-Aminobenzoate <=> Dihydropteroate + H2O (R03066, EC 2.5.1.15). Catalysed by dihydropteroate synthase: PALO_09170.
Step 10: From the product of step 8: 6-Hydroxymethyl-7,8-dihydropterin diphosphate => Dihydropteroate. 6-Hydroxymethyl-7,8-dihydropterin diphosphate + 4-Aminobenzoate <=> Diphosphate + Dihydropteroate (R03067, EC 2.5.1.15). Catalysed by dihydropteroate synthase: PALO_09170.
Step 11: Dihydropteroate => Dihydrofolate. ATP + Dihydropteroate + L-Glutamate <=> ADP + Orthophosphate + Dihydrofolate (R02237, EC 6.3.2.12, 6.3.2.17). Catalysed by dihydrofolate synthase / folylpolyglutamate synthase: PALO_06790.
Step 12: Dihydrofolate <=> Tetrahydrofolate. Tetrahydrofolate + NAD+ <=> Dihydrofolate + NADH + H+ (R00936, EC 1.5.1.3). Catalysed by dihydrofolate reductase: PALO_02590. Alternatively: Tetrahydrofolate + NADP+ <=> Dihydrofolate + NADPH + H+ (R00939, EC 1.5.1.3). Catalysed by dihydrofolate reductase: PALO_02590.

[Further reactions]
GTP => 2,5-Diamino-6-(5-phospho-D-ribosylamino)pyrimidin-4(3H)-one. GTP + 4 H2O <=> Formate + 2,5-Diamino-6-(5-phospho-D-ribosylamino)pyrimidin-4(3H)-one + 2 Orthophosphate (R00425, EC 3.5.4.25). Catalysed by 3,4-dihydroxy 2-butanone 4-phosphate synthase / GTP cyclohydrolase II: PALO_02210.
Adenylated molybdopterin => Molybdoenzyme molybdenum cofactor. Adenylated molybdopterin + Molybdate <=> Molybdoenzyme molybdenum cofactor + AMP + H2O (R09735, EC 2.10.1.1). Catalysed by molybdopterin molybdotransferase: PALO_08270.
7,8-Dihydroneopterin => 7,8-Dihydroxanthopterin. 7,8-Dihydroneopterin + Oxygen <=> 7,8-Dihydroxanthopterin + Formate + Glycolaldehyde (R11037, EC 1.13.11.81). Catalysed by 7,8-dihydroneopterin aldolase/epimerase/oxygenase: PALO_09165.
7,8-Dihydroneopterin <=> 7,8-Dihydromonapterin (R11073, EC 5.1.99.8). Catalysed by 7,8-dihydroneopterin aldolase/epimerase/oxygenase: PALO_09165.
Dihydrofolate <=> Folate. Dihydrofolate + NAD+ <=> Folate + NADH + H+ (R02235, EC 1.5.1.3). Catalysed by dihydrofolate reductase: PALO_02590.
Folate => Tetrahydrofolate. Tetrahydrofolate + 2 NAD+ <=> Folate + 2 NADH + 2 H+ (R00937, EC 1.5.1.3). Catalysed by dihydrofolate reductase: PALO_02590.
Tetrahydrofolate <=> THF-L-glutamate. ATP + Tetrahydrofolate + L-Glutamate <=> ADP + Orthophosphate + THF-L-glutamate (R00942, EC 6.3.2.17). Catalysed by dihydrofolate synthase / folylpolyglutamate synthase: PALO_06790.
Folate => Tetrahydrofolate. Tetrahydrofolate + 2 NADP+ <=> Folate + 2 NADPH + 2 H+ (R00940, EC 1.5.1.3). Catalysed by dihydrofolate reductase: PALO_02590.
Dihydrofolate <=> Folate. Dihydrofolate + NADP+ <=> Folate + NADPH + H+ (R02236, EC 1.5.1.3). Catalysed by dihydrofolate reductase: PALO_02590.
7,8-Dihydrobiopterin => Tetrahydrobiopterin. Tetrahydrobiopterin + NADP+ <=> 7,8-Dihydrobiopterin + NADPH + H+ (R11765, EC 1.5.1.3). Catalysed by dihydrofolate reductase: PALO_02590.
Chorismate => 4-Amino-4-deoxychorismate. Chorismate + L-Glutamine <=> 4-Amino-4-deoxychorismate + L-Glutamate (R01716, EC 2.6.1.85). Catalysed by para-aminobenzoate synthetase component II: PALO_09730; para-aminobenzoate synthetase: PALO_01140.
4-Amino-4-deoxychorismate => 4-Aminobenzoate. 4-Amino-4-deoxychorismate <=> 4-Aminobenzoate + Pyruvate (R05553, EC 4.1.3.38). Catalysed by 4-amino-4-deoxychorismate lyase: PALO_11000.
THF-polyglutamate <=> THF-polyglutamate. ATP + THF-polyglutamate(n) + L-Glutamate <=> ADP + Orthophosphate + THF-polyglutamate(n+1) (R04241, EC 6.3.2.17). Catalysed by dihydrofolate synthase / folylpolyglutamate synthase: PALO_06790.
